jasmonoyl-amino acid conjugates biosynthesis II

Organism: Fragaria vesca subsp. Vesca
Source: Fvesca_vescaCyc enzyme list, placed on PMN pathways by enzyme name (computationally predicted pathway/genome database)

Reaction steps:
1. a jasmonate + L-leucine + ATP => a jasmonoyl-L-leucine + AMP + diphosphate (EC 6.3; RXN-10459)
   enzyme: jasmonoyl-leucine synthetase, encoded by FvH4_6g44990, FvH4_7g16040
2. a jasmonate + L-valine + ATP => a jasmonoyl-L-valine + AMP + diphosphate (EC 6.3; RXN-10457)
   enzyme: jasmonoyl-valine synthetase, encoded by FvH4_6g44990, FvH4_7g16040
3. a jasmonate + L-isoleucine + ATP => a jasmonoyl-L-isoleucine + AMP + diphosphate (EC 6.3; RXN-10455)
   enzyme: jasmonyl-isoleucine synthetase, encoded by FvH4_6g44990, FvH4_7g16040
   follows step 1
4. a jasmonate + L-glutamine + ATP => a jasmonoyl-glutamine + AMP + diphosphate (EC 6.3; RXN-10449)
   no enzyme is linked to this step in the database
   follows step 1, 2

Genes (2): FvH4_6g44990, FvH4_7g16040

Identifier: PWY-6233
Synonyms: jasmonate-amino acid conjugates biosynthesis; JA-amino acid conjugates biosynthesis; jasmonic acid-amino acid conjugates biosynthesis; jasmonoyl-amino acid biosynthesis; jasmonyl-amino acid conjugates biosynthesis
Pathway class: Jasmonate Biosynthesis
Linked pathways: a jasmonate -> jasmonic acid biosynthesis; (-)-jasmonate -> jasmonic acid biosynthesis
Evidence in the reference record: computational

Summary (from the reference record of this pathway):
Jasmonates an important class of compounds related to jasmonic acid, are found throughout the plant kingdom as well as in fungi [PMID 17513307]. These compounds may participate in a number of biological processes including resistance to herbivores and some pathogens, protection against ozone, senescence, and reproductive development (reviewed in [PMID 19025383, 17513307]). Many different jasmonate precursors and jasmonate derivatives have biological activity, including jasmonyl (JA)-amino acid conjugates. Different species may have a different array of JA-amino acid conjugates, and the biological activity of each compound may differ between species. For example, jasmonyl-isoleucine (JA-Ile) has been shown to have biological activity in a number of different plants, including Arabidopsis thaliana [PMID 15258265, 18247047], Nicotiana attenuata[PMID 17273867, 17085687], Achyranthes bidentata [PMID 18812165], barley [PMID 9315685], tomato [PMID 18458331], rice [PMID 9013895] and others. In Arabidopsis thaliana, JA-Ile promotes the interaction between COI1 (an F-box) protein and the JAZ1 repressor protein. In this manner, JA-Ile is believed to help destabilize the JAZ1 repressor and thereby promote JA-responsive transcription [PMID 17637677]. COI1 and JAZ homologs have been found in other plants, such as tomato, where they also bind in a JA-Ile-dependent manner, [PMID 18458331], indicating that JA-Ile might have a similar function in other plant species. Additional studies in Arabidopsis thaliana suggest that the specific isomeric forms of the same jasmonate can have very different biological effects [PMID 19349968]. Interestingly, in Polygonum longisetum, a weed commonly found in Japan, a treatment of 100 uM JA-Ile fails to stimulate the normal JA-responsive emissions of volatile sesquiterpenes indicating that even JA-Ile may not be similarly effective in all plants. Other differences in biological activity have been observed across species for many other conjugates including JA-ACC, JA-leucine, and JA-valine. In N.attenuata, jasmonate signaling is an important part of the response to herbivory [PMID 17513307]. The level of JA as well as JA-Ile, JA-Leu, JA-Val, and JA-Gln all rise in response to wounding and treatment with oral secretions from the herbivorous tobacco hornworm. On the other hand, JA-Trp, JA-Met, and JA-ACC have not been detected in this species [PMID 17513307]. JA-Ile is involved in herbivore resistance [PMID 17085687], but JA-Val and JA-Leu do not appear to stimulate herbivore defense responses [PMID 18065562]. It is unclear whether these are storage forms of JA or catabolic intermediates. Another important phytohormone, indole-3-acetic acid (IAA), can be conjugated with several amino acids, as shown in the indole-3-acetate inactivation VIII pathway for Arabidopsis thaliana. Some of these compounds, such as IAA-aspartate are targeted for further breakdown ([PMID 9733548], (see indole-3-acetate inactivation IV), while others, such as, IAA-alanine may serve as storage forms. A family of amido hydrolases can release free, active IAA from some of these "storage" IAA conjugates [PMID 7792259, 10072397]. But, to date, no JA-amido hydrolases (that can release free JA from the amino acid conjugates) have been identified in plants. However, this enzymatic activity has been detected in the fungus, Botryodiplodia theobromae [PMID 9141491]. Further work will be required to determine the metabolic and functional fate of the "inactive" JA-amino acid conjugates identified in N. attenuata. Reduced levels of JAR4 and JAR6 transcripts lead to lower levels of JA-Ile, JA-Leu, and JA-Val, suggesting that the in vivo synthesis of these compounds requires these enzymes. JA-Gln levels are not affected in these mutants, indicating that at least one other enzyme capable of generating jasmonyl-amino acid conjugates exists in this species [PMID 17273867, 17085687].
